# Protein homeostasis > ubiquitin-proteasome system > ubiquitin-fold protein conjugation > UFM conjugation > E3 UFM ubiquitin ligase activity

Organism: Solanum tuberosum
Source: MapMan bin assignment (Mercator4 v7, UniTato)

Protein homeostasis > ubiquitin-proteasome system > ubiquitin-fold protein conjugation > UFM conjugation > E3 UFM ubiquitin ligase activity > E3 UFM ubiquitin ligase *(UFL1) (1):
Soltu.DM.11G026380

19 > 2 > 2 > 6 > 4 > 2 (1):
Soltu.DM.03G008440

Identifier: 19.2.2.6.4
Parent bin: Protein homeostasis > ubiquitin-proteasome system > ubiquitin-fold protein conjugation > UFM conjugation
Child terms with annotated genes: Protein homeostasis > ubiquitin-proteasome system > ubiquitin-fold protein conjugation > UFM conjugation > E3 UFM ubiquitin ligase activity > E3 UFM ubiquitin ligase *(UFL1) (1); 19 > 2 > 2 > 6 > 4 > 2 (1)
